Phosphatidylglycerol biosynthesis in Photorhabdus australis subsp. thailandensis

Class: Phospholipid metabolism. Proteins placed by automatic annotation (unreviewed entries).

Sub-pathway: phosphatidylglycerol from CDP-diacylglycerol
Step 2 of 2: phosphatidylglycerophosphatase (EC 3.1.3.27). Genes: pgpA (Ppb6_01930, A0A1C0U4N9)
  a 1,2-diacyl-sn-glycero-3-phospho-(1'-sn-glycero-3'-phosphate) + H2O = a 1,2-diacyl-sn-glycero-3-phospho-(1'-sn-glycerol) + phosphate [RHEA:33751]
